Terpenoid backbone biosynthesis in Eikenella corrodens ATCC 23834
Subsystem of AGORA2 Eikenella corrodens ATCC 23834, a genome-scale metabolic model of Eikenella corrodens ATCC 23834, version 2.01. It holds 17 reactions and 10 genes.

reaction | equation | compartment | EC | gene rule | PMID
1-deoxy-D-xylulose 5-phosphate synthase | Glyceraldehyde 3-phosphate + H+ + Pyruvate => CO2 + 1-deoxy-D-xylulose 5-phosphate | cytosol | 4.1.3.37 | 546274.4.1600.peg | -
1-deoxy-D-xylulose reductoisomerase, reversible | 1-deoxy-D-xylulose 5-phosphate + H+ + NADPH <=> 2-C-methyl-D-erythritol 4-phosphate + NADP+ | cytosol | 1.1.1.267 | g.2194.peg.1216 | -
2-C-methyl-D-erythritol 4-phosphate cytidylyltransferase | 2-C-methyl-D-erythritol 4-phosphate + CTP + H+ => 4-(cytidine 5-diphospho)-2-C-methyl-D-erythritol + Diphosphate | cytosol | 2.7.7.60 | g.2194.peg.1544 | -
4-(cytidine 5-diphospho)-2-C-methyl-D-erythritol kinase | 4-(cytidine 5-diphospho)-2-C-methyl-D-erythritol + ATP => 2-phospho-4-(cytidine 5-diphospho)-2-C-methyl-D-erythritol + ADP + H+ | cytosol | 2.7.1.148 | g.2194.peg.355 | -
2-C-methyl-D-erythritol 2,4-cyclodiphosphate synthase | 2-phospho-4-(cytidine 5-diphospho)-2-C-methyl-D-erythritol => 2-C-methyl-D-erythritol 2,4-cyclodiphosphate + CMP | cytosol | 4.6.1.12 | g.2194.peg.2174 | -
2C-methyl-D-erythritol 2,4 cyclodiphosphate dehydratase | 2-C-methyl-D-erythritol 2,4-cyclodiphosphate + NADH => 1-hydroxy-2-methyl-2-(E)-butenyl 4-diphosphate + H2O + NAD+ | cytosol | 1.17.7.1 | g.2194.peg.88 | -
1-hydroxy-2-methyl-2-(E)-butenyl 4-diphosphate reductase (dmpp) | 1-hydroxy-2-methyl-2-(E)-butenyl 4-diphosphate + H+ + NADH => Dimethylallyl diphosphate + H2O + NAD+ | cytosol | 1.17.1.2 | g.2194.peg.706 | -
4-hydroxy-3-methylbut-2-enyl diphosphate reductase (NADP), reversible | 1-hydroxy-2-methyl-2-(E)-butenyl 4-diphosphate + H+ + NADPH <=> Dimethylallyl diphosphate + H2O + NADP+ | cytosol | 1.17.1.2 | g.2194.peg.706 | -
1-hydroxy-2-methyl-2-(E)-butenyl 4-diphosphate reductase (ipdp) | 1-hydroxy-2-methyl-2-(E)-butenyl 4-diphosphate + H+ + NADH => H2O + Isopentenyl diphosphate + NAD+ | cytosol | 1.17.1.2 | g.2194.peg.706 | -
geranylgeranyltranstransferase | 2-trans,6-trans,10-trans-geranylgeranyl diphosphate(3-) + Isopentenyl diphosphate => all-trans-Pentaprenyl diphosphate + Diphosphate | cytosol | 2.5.1.81 | g.2194.peg.765 | -
trans-pentaprenyltranstransferase | Isopentenyl diphosphate + all-trans-Pentaprenyl diphosphate => all-trans-Hexaprenyl diphosphate + Diphosphate | cytosol | 2.5.1.90 | g.2194.peg.765 | -
trans-hexaprenyltranstransferase | all-trans-Hexaprenyl diphosphate + Isopentenyl diphosphate => all-trans-Heptaprenyl diphosphate + Diphosphate | cytosol | 2.5.1.30 | g.2194.peg.765 | -
all-trans-Heptaprenyltransferase | all-trans-Heptaprenyl diphosphate + Isopentenyl diphosphate => all-trans-Octaprenyl diphosphate + Diphosphate | cytosol | 2.5.1.90 | g.2194.peg.765 | -
isopentenyl-diphosphateNAD(P)+ oxidoreductase | 1-hydroxy-2-methyl-2-(E)-butenyl 4-diphosphate + H+ + NADPH => H2O + Isopentenyl diphosphate + NADP+ | cytosol | 1.17.1.2 | g.2194.peg.706 | -
geranylgeranyltransferase | 2 2-trans,6-trans,10-trans-geranylgeranyl diphosphate(3-) <=> Prephytoene diphosphate + Diphosphate | cytosol | 2.5.1.32 | g.2194.peg.208 or g.2194.peg.1838 | -
geranylgeranyltransferase | Prephytoene diphosphate <=> Phytoene + Diphosphate | cytosol | 2.5.1.32 | g.2194.peg.1838 or g.2194.peg.208 | -
geranylgeranyltransferase | Prephytoene diphosphate <=> 15-cis-Phytoene + Diphosphate | cytosol | 2.5.1.32 | g.2194.peg.208 or g.2194.peg.1838 | -

Genes: g.2194.peg.355, g.2194.peg.706, g.2194.peg.1216, 546274.4.1600.peg, g.2194.peg.208, g.2194.peg.1838, g.2194.peg.765, g.2194.peg.88, g.2194.peg.2174, g.2194.peg.1544